16S rRNA modification in Leuconostoc kimchii IMSNU 11154

Genome GCF_000092505.1 (Bacilli); 11 of 16 orthologous groups present.

- RsmA, 16S rRNA A1518 and A1519 N6-dimethyltransferase RsmA/KsgA/DIM1 (COG0030; EC 2.1.1.182): LKI_RS08205 (WP_013103675.1, 295 aa)
- RsmB, 16S rRNA C967 or C1407 C5-methylase, RsmB/RsmF family (COG0144; EC 2.1.1.176): LKI_RS01855 (WP_013102436.1, 471 aa), LKI_RS02790 (WP_013102632.1, 457 aa)
- RsmC, 16S rRNA G1207 or 23S rRNA G1835 methylase RsmC/RlmG (COG2813; EC 2.1.1.172;EC 2.1.1.174): LKI_RS07375 (WP_013103510.1, 213 aa)
- RsmD, 16S rRNA G966 N2-methylase RsmD (COG0742; EC 2.1.1.171): LKI_RS02900 (WP_013102655.1, 185 aa)
- RsmE, 16S rRNA U1498 N3-methylase RsmE (COG1385; EC 2.1.1.193): LKI_RS01535 (WP_013102371.1, 247 aa)
- RsmG, 16S rRNA G527 N7-methylase RsmG (COG0357; EC 2.1.1.170): LKI_RS05235 (WP_013103124.1, 239 aa)
- RmsH, 16S rRNA C1402 N4-methylase RsmH (COG0275; EC 2.1.1.199): LKI_RS02725 (WP_013102619.1, 313 aa)
- RsmI, 16S rRNA C1402 (ribose-2'-O) methylase RsmI (COG0313; EC 2.1.1.198): LKI_RS07420 (WP_013103519.1, 293 aa)
- RimM, 16S rRNA maturation factor RimM (COG0806): LKI_RS09025 (WP_013103840.1, 173 aa)
- RsuA, 16S rRNA U516 or 23S rRNA U2605 pseudouridylate synthase RsuA (COG1187; EC 5.4.99.19): LKI_RS03395 (WP_013102751.1, 177 aa), LKI_RS09900 (WP_013104011.1, 249 aa)
- YbeY, 16S rRNA maturation RNase YbeY (COG0319): LKI_RS10305 (WP_013104098.1, 160 aa)
Not found in this genome: IMP4 (COG2136), Nop10 (COG2260), Tsr3 (COG2042), GAR1 (COG3277), RlmE (COG0293)
